Transport in unclassified Prevotella (metagenomic species pangenome msp_1732)
Subsystem of Gut microbiome atlas model msp_1732, a genome-scale metabolic model of unclassified Prevotella (metagenomic species pangenome msp_1732). It holds 151 reactions.
The model file names no subsystems; reactions are grouped by the subsystem or pathway that their identifiers have in BiGG, VMH, KEGG or MetaCyc, so a group may be only a fragment of its pathway.

reaction | equation | compartment | EC | gene rule | PMID
t_Cl | Cl- [boundary] ⇌ Cl- [cytosol] | several | - | - | -
t_Sulfate | Sulfate [boundary] ⇌ Sulfate [cytosol] | several | - | - | -
t_Cu2+ | Cu2+ [boundary] ⇌ Cu2+ [cytosol] | several | - | - | -
t_Mg | Mg [boundary] ⇌ Mg [cytosol] | several | - | - | -
t_Ca2+ | Ca2+ [boundary] ⇌ Ca2+ [cytosol] | several | - | - | -
t_NH3 | NH3 [boundary] ⇌ NH3 [cytosol] | several | - | - | -
t_H2O | H2O [boundary] ⇌ H2O [cytosol] | several | - | - | -
t_Biomass | Biomass [boundary] ⇌ Biomass [cytosol] | several | - | - | -
t_D-Lactate | D-Lactate [boundary] ⇌ D-Lactate [cytosol] | several | - | - | -
t_Ethanol | Ethanol [boundary] ⇌ Ethanol [cytosol] | several | - | - | -
t_Formate | Formate [boundary] ⇌ Formate [cytosol] | several | - | - | -
t_Nitrite | Nitrite [boundary] ⇌ Nitrite [cytosol] | several | - | - | -
t_Phosphate | Phosphate [boundary] ⇌ Phosphate [cytosol] | several | - | - | -
t_Propionate | Propionate [boundary] ⇌ Propionate [cytosol] | several | - | - | -
t_O2 | O2 [boundary] ⇌ O2 [cytosol] | several | - | - | -
t_D-Glucose | D-Glucose [boundary] ⇌ D-Glucose [cytosol] | several | - | - | -
t_CO2 | CO2 [boundary] ⇌ CO2 [cytosol] | several | - | - | -
t_Acetate | Acetate [boundary] ⇌ Acetate [cytosol] | several | - | - | -
t_Succinate | Succinate [boundary] ⇌ Succinate [cytosol] | several | - | - | -
t_H2S | H2S [boundary] ⇌ H2S [cytosol] | several | - | - | -
t_Fe2 | Fe2+ [boundary] ⇌ Fe2+ [cytosol] | several | - | - | -
t_fe3 | fe3 [boundary] ⇌ fe3 [cytosol] | several | - | - | -
t_Acetaldehyde | Acetaldehyde [boundary] ⇌ Acetaldehyde [cytosol] | several | - | - | -
t_Adenosine | Adenosine [boundary] ⇌ Adenosine [cytosol] | several | - | - | -
t_AMP | AMP [boundary] ⇌ AMP [cytosol] | several | - | - | -
t_Amylotriose | Amylotriose [boundary] ⇌ Amylotriose [cytosol] | several | - | - | -
t_BIOT | BIOT [boundary] ⇌ BIOT [cytosol] | several | - | - | -
t_Choline | Choline [boundary] ⇌ Choline [cytosol] | several | - | - | -
t_Cytidine | Cytidine [boundary] ⇌ Cytidine [cytosol] | several | - | - | -
t_Cytosine | Cytosine [boundary] ⇌ Cytosine [cytosol] | several | - | - | -
t_DAlanine | D-Alanine [boundary] ⇌ D-Alanine [cytosol] | several | - | - | -
t_Deoxyadenosine | Deoxyadenosine [boundary] ⇌ Deoxyadenosine [cytosol] | several | - | - | -
t_Deoxycytidine | Deoxycytidine [boundary] ⇌ Deoxycytidine [cytosol] | several | - | - | -
t_Deoxyguanosine | Deoxyguanosine [boundary] ⇌ Deoxyguanosine [cytosol] | several | - | - | -
t_Deoxyinosine | Deoxyinosine [boundary] ⇌ Deoxyinosine [cytosol] | several | - | - | -
t_Deoxyuridine | Deoxyuridine [boundary] ⇌ Deoxyuridine [cytosol] | several | - | - | -
t_DRibose | D-Ribose [boundary] ⇌ D-Ribose [cytosol] | several | - | - | -
t_Glycerol | Glycerol [boundary] ⇌ Glycerol [cytosol] | several | - | - | -
t_GSH | GSH [boundary] ⇌ GSH [cytosol] | several | - | - | -
t_Guanine | Guanine [boundary] ⇌ Guanine [cytosol] | several | - | - | -
t_H2S2O3 | H2S2O3 [boundary] ⇌ H2S2O3 [cytosol] | several | - | - | -
t_Heme | Heme [boundary] ⇌ Heme [cytosol] | several | - | - | -
t_Homocysteine | Homocysteine [boundary] ⇌ Homocysteine [cytosol] | several | - | - | -
t_HYXN | HYXN [boundary] ⇌ HYXN [cytosol] | several | - | - | -
t_Inosine | Inosine [boundary] ⇌ Inosine [cytosol] | several | - | - | -
t_LACT | LACT [boundary] ⇌ LACT [cytosol] | several | - | - | -
t_LAlanine | L-Alanine [boundary] ⇌ L-Alanine [cytosol] | several | - | - | -
t_LArabinose | L-Arabinose [boundary] ⇌ L-Arabinose [cytosol] | several | - | - | -
t_LArginine | L-Arginine [boundary] ⇌ L-Arginine [cytosol] | several | - | - | -
t_LAsparagine | L-Asparagine [boundary] ⇌ L-Asparagine [cytosol] | several | - | - | -
t_LAspartate | L-Aspartate [boundary] ⇌ L-Aspartate [cytosol] | several | - | - | -
t_LCysteine | L-Cysteine [boundary] ⇌ L-Cysteine [cytosol] | several | - | - | -
t_LGlutamate | L-Glutamate [boundary] ⇌ L-Glutamate [cytosol] | several | - | - | -
t_LGlutamine | L-Glutamine [boundary] ⇌ L-Glutamine [cytosol] | several | - | - | -
t_LHistidine | L-Histidine [boundary] ⇌ L-Histidine [cytosol] | several | - | - | -
t_LInositol | L-Inositol [boundary] ⇌ L-Inositol [cytosol] | several | - | - | -
t_LIsoleucine | L-Isoleucine [boundary] ⇌ L-Isoleucine [cytosol] | several | - | - | -
t_LLeucine | L-Leucine [boundary] ⇌ L-Leucine [cytosol] | several | - | - | -
t_LLysine | L-Lysine [boundary] ⇌ L-Lysine [cytosol] | several | - | - | -
t_LMethionine | L-Methionine [boundary] ⇌ L-Methionine [cytosol] | several | - | - | -
t_LPhenylalanine | L-Phenylalanine [boundary] ⇌ L-Phenylalanine [cytosol] | several | - | - | -
t_LThreonine | L-Threonine [boundary] ⇌ L-Threonine [cytosol] | several | - | - | -
t_LTryptophan | L-Tryptophan [boundary] ⇌ L-Tryptophan [cytosol] | several | - | - | -
t_LTyrosine | L-Tyrosine [boundary] ⇌ L-Tyrosine [cytosol] | several | - | - | -
t_LValine | L-Valine [boundary] ⇌ L-Valine [cytosol] | several | - | - | -
t_Maltose | Maltose [boundary] ⇌ Maltose [cytosol] | several | - | - | -
t_Niacin | Niacin [boundary] ⇌ Niacin [cytosol] | several | - | - | -
t_Ornithine | Ornithine [boundary] ⇌ Ornithine [cytosol] | several | - | - | -
t_PPi | PPi [boundary] ⇌ PPi [cytosol] | several | - | - | -
t_Pyridoxol | Pyridoxol [boundary] ⇌ Pyridoxol [cytosol] | several | - | - | -
t_XAN | XAN [boundary] ⇌ XAN [cytosol] | several | - | - | -
t_5Deoxyadenosine | 5'-Deoxyadenosine [boundary] ⇌ 5'-Deoxyadenosine [cytosol] | several | - | - | -
t_Acetoacetate | Acetoacetate [boundary] ⇌ Acetoacetate [cytosol] | several | - | - | -
t_Calomide | Calomide [boundary] ⇌ Calomide [cytosol] | several | - | - | -
t_Citrate | Citrate [boundary] ⇌ Citrate [cytosol] | several | - | - | -
t_CysGly | Cys-Gly [boundary] ⇌ Cys-Gly [cytosol] | several | - | - | -
t_Dulcose | Dulcose [boundary] ⇌ Dulcose [cytosol] | several | - | - | -
t_Glycine | Glycine [boundary] ⇌ Glycine [cytosol] | several | - | - | -
t_Glycolaldehyde | Glycolaldehyde [boundary] ⇌ Glycolaldehyde [cytosol] | several | - | - | -
t_LProline | L-Proline [boundary] ⇌ L-Proline [cytosol] | several | - | - | -
t_Maltohexaose | Maltohexaose [boundary] ⇌ Maltohexaose [cytosol] | several | - | - | -
t_Methanol | Methanol [boundary] ⇌ Methanol [cytosol] | several | - | - | -
t_NAcetylDglucosamine | N-Acetyl-D-glucosamine [boundary] ⇌ N-Acetyl-D-glucosamine [cytosol] | several | - | - | -
t_PM | PM [boundary] ⇌ PM [cytosol] | several | - | - | -
t_Putrescine | Putrescine [boundary] ⇌ Putrescine [cytosol] | several | - | - | -
t_Pyridoxal | Pyridoxal [boundary] ⇌ Pyridoxal [cytosol] | several | - | - | -
t_Riboflavin | Riboflavin [boundary] ⇌ Riboflavin [cytosol] | several | - | - | -
t_Sorbitol | Sorbitol [boundary] ⇌ Sorbitol [cytosol] | several | - | - | -
t_Spermidine | Spermidine [boundary] ⇌ Spermidine [cytosol] | several | - | - | -
t_Sucrose | Sucrose [boundary] ⇌ Sucrose [cytosol] | several | - | - | -
t_Taurine | Taurine [boundary] ⇌ Taurine [cytosol] | several | - | - | -
t_Thiamin | Thiamin [boundary] ⇌ Thiamin [cytosol] | several | - | - | -
t_Thyminose | Thyminose [boundary] ⇌ Thyminose [cytosol] | several | - | - | -
t_Uracil | Uracil [boundary] ⇌ Uracil [cytosol] | several | - | - | -
t_Uridine | Uridine [boundary] ⇌ Uridine [cytosol] | several | - | - | -
t_Mn2+ | Mn2+ [boundary] ⇌ Mn2+ [cytosol] | several | - | - | -
t_Fumarate | Fumarate [boundary] ⇌ Fumarate [cytosol] | several | - | - | -
t_Oxidized glutathione | Oxidized glutathione [boundary] ⇌ Oxidized glutathione [cytosol] | several | - | - | -
t_Adenine | Adenine [boundary] ⇌ Adenine [cytosol] | several | - | - | -
t_Nicotinamide | Nicotinamide [boundary] ⇌ Nicotinamide [cytosol] | several | - | - | -
t_Co2+ | Co2+ [boundary] ⇌ Co2+ [cytosol] | several | - | - | -
t_D-Glutamate | D-Glutamate [boundary] ⇌ D-Glutamate [cytosol] | several | - | - | -
t_Chorismate | Chorismate [boundary] ⇌ Chorismate [cytosol] | several | - | - | -
t_Folate | Folate [boundary] ⇌ Folate [cytosol] | several | - | - | -
t_N-Acetyl-D-mannosamine | N-Acetyl-D-mannosamine [boundary] ⇌ N-Acetyl-D-mannosamine [cytosol] | several | - | - | -
t_Siroheme | Siroheme [boundary] ⇌ Siroheme [cytosol] | several | - | - | -
t_Selenate | Selenate [boundary] ⇌ Selenate [cytosol] | several | - | - | -
t_Menaquinone 7 | Menaquinone 7 [boundary] ⇌ Menaquinone 7 [cytosol] | several | - | - | -
NADH dehydrogenase (menaquinone-7 & 4 protons) | NADH [cytosol] + 5 H+ [cytosol] + Menaquinone 7 [cytosol] → NAD [cytosol] + mql7 [cytosol] + 4 H+ [extracellularC] | several | 1.6.5.3 | - | -
NADH dehydrogenase (Menaquinone 7 & 2 protons) | NADH [cytosol] + 3 H+ [cytosol] + Menaquinone 7 [cytosol] → NAD [cytosol] + mql7 [cytosol] + 2 H+ [extracellularC] | several | - | - | -
t_2-Demethylmenaquinone 8 | 2-Demethylmenaquinone 8 [boundary] ⇌ 2-Demethylmenaquinone 8 [cytosol] | several | - | - | -
NADH dehydrogenase (demethylmenaquinone-8 & 3 protons) (periplasm) | NADH [cytosol] + 2-Demethylmenaquinone 8 [cytosol] + H+ [extracellularC] → NAD [cytosol] + 2-Demethylmenaquinol 8 [cytosol] | several | 1.6.5.3 | - | -
NADH dehydrogenase (demethylmenaquinone-8 & 2.8 protons) | NADH [cytosol] + 3.8 H+ [cytosol] + 2-Demethylmenaquinone 8 [cytosol] → NAD [cytosol] + 2-Demethylmenaquinol 8 [cytosol] + 2.8 H+ [extracellularC] | several | 1.6.5.3 | - | -
t_Menaquinone 8 | Menaquinone 8 [boundary] ⇌ Menaquinone 8 [cytosol] | several | - | - | -
NADH dehydrogenase (menaquinone-8 & 3 protons) (periplasm) | NADH [cytosol] + 4 H+ [cytosol] + Menaquinone 8 [cytosol] → NAD [cytosol] + Menaquinol 8 [cytosol] + 3 H+ [extracellularC] | several | 1.6.5.3 | - | -
NADH dehydrogenase (menaquinone-8 & 2 protons) | NADH [cytosol] + 3 H+ [cytosol] + Menaquinone 8 [cytosol] → NAD [cytosol] + Menaquinol 8 [cytosol] + 2 H+ [extracellularC] | several | 1.6.5.3 | - | -
t_Ubiquinone-8 | Ubiquinone-8 [boundary] ⇌ Ubiquinone-8 [cytosol] | several | - | - | -
t_2-Oxobutyrate | 2-Oxobutyrate [boundary] ⇌ 2-Oxobutyrate [cytosol] | several | - | - | -
t_3MOP | 3MOP [boundary] ⇌ 3MOP [cytosol] | several | - | - | -
t_ABEE | ABEE [boundary] ⇌ ABEE [cytosol] | several | - | - | -
t_Neu5Ac | Neu5Ac [boundary] ⇌ Neu5Ac [cytosol] | several | - | - | -
t_Glycerol-3-phosphate | Glycerol-3-phosphate [boundary] ⇌ Glycerol-3-phosphate [cytosol] | several | - | - | -
t_H+ | H+ [boundary] ⇌ H+ [cytosol] | several | - | - | -
t_indol | indol [boundary] ⇌ indol [cytosol] | several | - | - | -
t_Nicotinamide ribonucleotide | Nicotinamide ribonucleotide [boundary] ⇌ Nicotinamide ribonucleotide [cytosol] | several | - | - | -
t_PAN | PAN [boundary] ⇌ PAN [cytosol] | several | - | - | -
t_Pyridoxal phosphate | Pyridoxal phosphate [boundary] ⇌ Pyridoxal phosphate [cytosol] | several | - | - | -
t_Zn2+ | Zn2+ [boundary] ⇌ Zn2+ [cytosol] | several | - | - | -
t_1,2-Diacyl-sn-glycerol dioctadecanoyl | 1,2-Diacyl-sn-glycerol dioctadecanoyl [boundary] ⇌ 1,2-Diacyl-sn-glycerol dioctadecanoyl [cytosol] | several | - | - | -
t_meso-2,6-Diaminopimelate | meso-2,6-Diaminopimelate [boundary] ⇌ meso-2,6-Diaminopimelate [cytosol] | several | - | - | -
t_L-Serine | L-Serine [boundary] ⇌ L-Serine [cytosol] | several | - | - | -
t_D-Fructose | D-Fructose [boundary] ⇌ D-Fructose [cytosol] | several | - | - | -
t_D-Mannose | D-Mannose [boundary] ⇌ D-Mannose [cytosol] | several | - | - | -
t_Oxalate | Oxalate [boundary] ⇌ Oxalate [cytosol] | several | - | - | -
t_L-Rhamnose | L-Rhamnose [boundary] ⇌ L-Rhamnose [cytosol] | several | - | - | -
t_beta D-Galactose | beta D-Galactose [boundary] ⇌ beta D-Galactose [cytosol] | several | - | - | -
t_L-Fucose | L-Fucose [boundary] ⇌ L-Fucose [cytosol] | several | - | - | -
t_Arabinan | Arabinan [boundary] ⇌ Arabinan [cytosol] | several | - | - | -
t_Starch | Starch [boundary] ⇌ Starch [cytosol] | several | - | - | -
t_octanoate | octanoate [boundary] ⇌ octanoate [cytosol] | several | - | - | -
t_Melibiose | Melibiose [boundary] ⇌ Melibiose [cytosol] | several | - | - | -
t_Amylose | Amylose [boundary] ⇌ Amylose [cytosol] | several | - | - | -
t_Raffinose_Melitose | Melitose [boundary] ⇌ Melitose [cytosol] | several | - | - | -
t_Isovaleric_acid | Isovaleric acid [boundary] ⇌ Isovaleric acid [cytosol] | several | - | - | -
t_H2O2 | H2O2 [boundary] ⇌ H2O2 [cytosol] | several | - | - | -
NADH dehydrogenase (ubiquinone-8 & 3 protons) (periplasm) | NADH [cytosol] + 4 H+ [cytosol] + Ubiquinone-8 [cytosol] → NAD [cytosol] + Ubiquinol-8 [cytosol] + 3 H+ [extracellularC] | several | 1.6.5.3 | - | -
NADH:ubiquinone oxidoreductase | QH2 [cytosol] → Q [cytosol] + 2 H+ [extracellularC] | several | 1.6.5.3, 1.6.99.3 | - | -
NADH dehydrogenase (ubiquinone-8 & 4 protons) | NADH [cytosol] + 5 H+ [cytosol] + Ubiquinone-8 [cytosol] → NAD [cytosol] + Ubiquinol-8 [cytosol] + 4 H+ [extracellularC] | several | 1.6.5.3 | - | -
NADH dehydrogenase (methylmenaquinone-7 & 4 protons) | NADH [cytosol] + 5 H+ [cytosol] + methylmenaquinone 7 [cytosol] → NAD [cytosol] + methymenaquinol 7 [cytosol] + 4 H+ [extracellularC] | several | 1.6.5.3 | - | -
NADH dehydrogenase (ubiquinone-8 & 3.5 protons) | NADH [cytosol] + 4.5 H+ [cytosol] + Ubiquinone-8 [cytosol] → NAD [cytosol] + Ubiquinol-8 [cytosol] + 3.5 H+ [extracellularC] | several | 1.6.5.3 | - | -
t_Sulfite | Sulfite [boundary] ⇌ Sulfite [cytosol] | several | - | - | -